Organism: Chlamydomonas reinhardtii

Inferred computationally, by protein orthology, from the curated rice pathway; names of forms and residue numbers follow that pathway's proteins.

Steps in order:

Step 1. L-serine->ethanolamine+CO2
Reaction: L-Ser → ETA + CO2
Location: cytosol
Enzyme or catalyst: CHLRE_01g038250v5, carboxy-lyase activity (EC 4.1.1)
Where:
  L-Ser = L-serine zwitterion
  ETA = ethanolaminium(1+)
Followed by: step 2

Step 2. ethanolamine+ATP->phosphoryl-ethanolamine+ADP
Reaction: ETA + ATP → PETA + ADP
Location: cytosol
Enzyme or catalyst: CHLRE_06g291600v5, ethanolamine kinase activity (EC 2.7.1.82)
Where:
  PETA = O-phosphoethanolamine

Participating genes (2): CHLRE_01g038250v5, CHLRE_06g291600v5

These steps make up the pathway: Choline biosynthesis I
Plant Reactome R-CRE-1119556; GO: choline biosynthetic process (GO:0042425)

Parent pathway: Fatty acid and lipid metabolism